L-methionine biosynthesis via salvage pathway in Vanderwaltozyma polyspora DSM 70294

Class: Amino-acid biosynthesis. Proteins placed by automatic annotation (unreviewed entries).

Sub-pathway: S-methyl-5-thio-alpha-D-ribose 1-phosphate from S-methyl-5'-thioadenosine (phosphorylase route)
Step 1 of 1: S-methyl-5'-thioadenosine phosphorylase (EC 2.4.2.28). Genes: MEU1 (Kpol_2002p102, A7TFL6)
  S-methyl-5'-thioadenosine + phosphate = 5-(methylsulfanyl)-alpha-D-ribose 1-phosphate + adenine [RHEA:11852]

Sub-pathway: L-methionine from S-methyl-5-thio-alpha-D-ribose 1-phosphate
Step 5 of 6: acireductone dioxygenase (Ni(2+)-requiring) (EC 1.13.11.53); acireductone dioxygenase (Fe(2+)-requiring) (EC 1.13.11.54). Genes: ADI1 (Kpol_370p2, A7TSH5)
  1,2-dihydroxy-5-(methylsulfanyl)pent-1-en-3-one + O2 = 3-(methylsulfanyl)propanoate + CO + formate + 2 H(+) [RHEA:14161]
  1,2-dihydroxy-5-(methylsulfanyl)pent-1-en-3-one + O2 = 4-methylsulfanyl-2-oxobutanoate + formate + 2 H(+) [RHEA:24504]
